Transport, Outer Membrane Porin in Streptomyces radiopugnans CGMCC 4 3519
Subsystem of EMBL GEMs Streptomyces radiopugnans CGMCC 4 3519, a genome-scale metabolic model of Streptomyces radiopugnans CGMCC 4 3519. It holds 83 reactions and 2 genes.
The model file names no subsystems; reactions are grouped by the subsystem or pathway that their identifiers have in BiGG, VMH, KEGG or MetaCyc, so a group may be only a fragment of its pathway.

1. 23cAMP transport via diffusion (extracellular to periplasm) (23CAMPtex)
   2',3'-Cyclic AMP [extracellular space] <-> 2',3'-Cyclic AMP [periplasm]

2. 23cCMP transport via diffusion (extracellular to periplasm) (23CCMPtex)
   2',3'-Cyclic CMP [extracellular space] <-> 2',3'-Cyclic CMP [periplasm]

3. 23cGMP transport via diffusion (extracellular to periplasm) (23CGMPtex)
   2',3'-Cyclic GMP [extracellular space] <-> 2',3'-Cyclic GMP [periplasm]

4. 23cUMP transport via diffusion (extracellular to periplasm) (23CUMPtex)
   2',3'-Cyclic UMP [extracellular space] <-> 2',3'-Cyclic UMP [periplasm]

5. LalaDgluMdapDala (pentapeptide) transport via diffusion (extracellular to periplasm) (4PEPTtex)
   L-alanine-D-glutamate-meso-2,6-diaminoheptanedioate-D-alanine [extracellular space] <-> L-alanine-D-glutamate-meso-2,6-diaminoheptanedioate-D-alanine [periplasm]

6. Acetate transport via diffusion (extracellular to periplasm) (ACtex)
   Acetate [extracellular space] <-> Acetate [periplasm]
   Genes: WP_093661131.1

7. Adenine transport via diffusion (extracellular to periplasm) (ADEtex)
   Adenine [extracellular space] <-> Adenine [periplasm]

8. AMP transport via diffusion (extracellular to periplasm) (AMPtex)
   AMP [extracellular space] <-> AMP [periplasm]

9. GlcNAc-anhMurNAc transport via diffusion (extracellular to periplasm) (ANHGMtex)
   N-Acetyl-D-glucosamine(anhydrous)N-Acetylmuramic acid [extracellular space] <-> N-Acetyl-D-glucosamine(anhydrous)N-Acetylmuramic acid [periplasm]

10. Arsenite transport via diffusion (extracellular to periplasm) (ASO3tex)
   Arsenite [extracellular space] <-> Arsenite [periplasm]

11. Butyrate transport via diffusion (extracellular to periplasm) (BUTtex)
   Butyrate (n-C4:0) [extracellular space] <-> Butyrate (n-C4:0) [periplasm]
   Genes: WP_093661131.1

12. Calcium (Ca+2) transport via diffusion (extracellular to periplasm) (CA2tex), EC 3.6.3.8
   Calcium [extracellular space] <-> Calcium [periplasm]
   Genes: WP_093661131.1

13. Cadmium (Cd+2) transport via diffusion (extracellular to periplasm) (CD2tex)
   Cadmium [extracellular space] <-> Cadmium [periplasm]
   Genes: WP_093661131.1

14. L-Cysteinylglycine transport via diffusion (extracellular to periplasm) (CGLYtex)
   Cys-Gly [extracellular space] <-> Cys-Gly [periplasm]

15. Choline transport via diffusion (extracellular to periplasm) (CHLtex)
   Choline [extracellular space] <-> Choline [periplasm]

16. Cellobiose transport transport via diffusion extracellular to periplasm (CLBtex)
   Cellobiose [extracellular space] <-> Cellobiose [periplasm]
   Genes: WP_093655612.1

17. Cellobiose transport via permease (CLBtpp)
   Cellobiose [periplasm] -> Cellobiose [cytosol]

18. Chloride (Cl-1) transport via diffusion (extracellular to periplasm) (CLtex)
   Chloride [extracellular space] <-> Chloride [periplasm]
   Genes: WP_093661131.1

19. CMP transport via diffusion (extracellular to periplasm) (CMPtex)
   CMP [extracellular space] <-> CMP [periplasm]

20. CO2 transport via diffusion (extracellular to periplasm) (CO2tex)
   CO2 [extracellular space] <-> CO2 [periplasm]
   Genes: WP_093661131.1

21. Cobalt (Co+2) transport via diffusion (extracellular to periplasm) (COBALT2tex)
   Co2+ [extracellular space] <-> Co2+ [periplasm]
   Genes: WP_093661131.1

22. Cytidine transport via diffusion (extracellular to periplasm) (CYTDtex)
   Cytidine [extracellular space] <-> Cytidine [periplasm]

23. DAMP transport via diffusion (extracellular to periplasm) (DAMPtex)
   DAMP [extracellular space] <-> DAMP [periplasm]

24. D-arabinose transport via diffusion (extracellular to periplasm) (DARBtex)
   D Arabinose [extracellular space] <-> D Arabinose [periplasm]
   Genes: WP_093655612.1

25. Decanoate transport via diffusion (extracellular to periplasm) (DCAtex)
   Decanoate (n-C10:0) [extracellular space] <-> Decanoate (n-C10:0) [periplasm]

26. DCMP transport via diffusion (extracellular to periplasm) (DCMPtex)
   DCMP [extracellular space] <-> DCMP [periplasm]

27. DGMP transport via diffusion (extracellular to periplasm) (DGMPtex)
   DGMP [extracellular space] <-> DGMP [periplasm]

28. Deoxyguanosine transport via diffusion (extracellular to periplasm) (DGSNtex)
   Deoxyguanosine [extracellular space] <-> Deoxyguanosine [periplasm]

29. DTMP transport via diffusion (extracellular to periplasm) (DTMPtex)
   DTMP [extracellular space] <-> DTMP [periplasm]

30. Ethanol transport via diffusion (extracellular to periplasm) (ETOHtex)
   Ethanol [extracellular space] <-> Ethanol [periplasm]
   Genes: WP_093661131.1

31. Iron (II) transport via diffusion (extracellular to periplasm) (FE2tex)
   Fe2+ [extracellular space] <-> Fe2+ [periplasm]
   Genes: WP_093661131.1

32. Iron (III) transport via diffusion (extracellular to periplasm) (FE3tex)
   Fe3+ [extracellular space] <-> Fe3+ [periplasm]
   Genes: WP_093661131.1

33. Formate transport via diffusion (extracellular to periplasm) (FORtex)
   Formate [extracellular space] <-> Formate [periplasm]
   Genes: WP_093661131.1

34. Glycero-3-phosphocholine transport via diffusion (extracellular to periplasm) (G3PCtex)
   Sn-Glycero-3-phosphocholine [extracellular space] <-> Sn-Glycero-3-phosphocholine [periplasm]

35. Glycero-3-phosphoethanolamine transport via diffusion (extracellular to periplasm) (G3PEtex)
   Sn-Glycero-3-phosphoethanolamine [extracellular space] <-> Sn-Glycero-3-phosphoethanolamine [periplasm]

36. Glycerophoglycerol transport via diffusion (extracellular to periplasm) (G3PGtex)
   Glycerophosphoglycerol [extracellular space] <-> Glycerophosphoglycerol [periplasm]

37. D-galactose transport via diffusion (extracellular to periplasm) (GALtex)
   D-Galactose [extracellular space] <-> D-Galactose [periplasm]

38. D-glucarate transport via diffusion (extracellular to periplasm) (GLCRtex)
   D-Glucarate [extracellular space] <-> D-Glucarate [periplasm]

39. Glucose transport via diffusion (extracellular to periplasm) (GLCtex)
   D-Glucose [extracellular space] <-> D-Glucose [periplasm]

40. D-glucuronat transport via diffusion (extracellular to periplasm) (GLCURtex)
   D-Glucuronate [extracellular space] <-> D-Glucuronate [periplasm]
   Genes: WP_093661131.1

41. Glycine betaine transport via diffusion (extracellular to periplasm) (GLYBtex)
   Glycine betaine [extracellular space] <-> Glycine betaine [periplasm]

42. Glycerol-2-phosphate transport via diffusion (extracellular to periplasm) (GLYC2Ptex)
   Glycerol 2-phosphate [extracellular space] <-> Glycerol 2-phosphate [periplasm]

43. Glycerol transport via diffusion (extracellular to periplasm) (GLYCtex)
   Glycerol [extracellular space] <-> Glycerol [periplasm]
   Genes: WP_093661131.1

44. GMP transport via diffusion (extracellular to periplasm) (GMPtex)
   GMP [extracellular space] <-> GMP [periplasm]

45. H2O transport via diffusion (extracellular to periplasm) (H2Otex)
   H2O [extracellular space] <-> H2O [periplasm]
   Genes: WP_093661131.1 (can also be spontaneous)

46. Hydrogen transport via diffusion (extracellular to periplasm) (H2tex)
   H2 [extracellular space] <-> H2 [periplasm]
   Genes: WP_093661131.1

47. Proton transport via diffusion (extracellular to periplasm) (Htex)
   H+ [extracellular space] <-> H+ [periplasm]
   Genes: WP_093661131.1

48. Hypoxanthine transport via diffusion (extracellular to periplasm) (HYXNtex)
   Hypoxanthine [extracellular space] <-> Hypoxanthine [periplasm]
   Genes: WP_093661131.1

49. L-isoleucine transport via diffusion (extracellular to periplasm) (ILEtex)
   L-Isoleucine [extracellular space] <-> L-Isoleucine [periplasm]
   Genes: WP_093661131.1

50. IMP transport via diffusion (extracellular to periplasm) (IMPtex)
   IMP [extracellular space] <-> IMP [periplasm]

51. Inositol transport via diffusion (extracellular to periplasm) (INSTtex)
   Myo-Inositol [extracellular space] <-> Myo-Inositol [periplasm]

52. Potassium transport via diffusion (extracellular to periplasm) (Ktex)
   Potassium [extracellular space] <-> Potassium [periplasm]
   Genes: WP_093661131.1

53. L-leucine transport via diffusion (extracellular to periplasm) (LEUtex)
   L-Leucine [extracellular space] <-> L-Leucine [periplasm]
   Genes: WP_093661131.1

54. L-lysine transport via diffusion (extracellular to periplasm) (LYStex)
   L-Lysine [extracellular space] <-> L-Lysine [periplasm]
   Genes: WP_093661131.1

55. Melibiose transport via diffusion (extracellular to periplasm) (MELIBtex)
   Melibiose [extracellular space] <-> Melibiose [periplasm]

56. Methanol transport via diffusion (extracellular to periplasm) (MEOHtex)
   Methanol [extracellular space] <-> Methanol [periplasm]
   Genes: WP_093661131.1

57. Magnesium (Mg+2) transport via diffusion (extracellular to periplasm) (MG2tex)
   Magnesium [extracellular space] <-> Magnesium [periplasm]
   Genes: WP_093661131.1

58. Manganese (Mn+2) transport via diffusion (extracellular to periplasm) (MNtex)
   Mn2+ [extracellular space] <-> Mn2+ [periplasm]
   Genes: WP_093661131.1

59. Methanesulfonate transport via diffusion (extracellular to periplasm) (MSO3tex)
   Methanesulfonate [extracellular space] <-> Methanesulfonate [periplasm]
   Genes: WP_093661131.1

60. Sodium transport via diffusion (extracellular to periplasm) (NAtex)
   Sodium [extracellular space] <-> Sodium [periplasm]
   Genes: WP_093661131.1

61. Ammonia transport via diffusion (extracellular to periplasm) (NH4tex)
   Ammonium [extracellular space] <-> Ammonium [periplasm]
   Genes: WP_093661131.1 (can also be spontaneous)

62. Nickel transport via diffusion (extracellular to periplasm) (NI2tex)
   Nickel [extracellular space] <-> Nickel [periplasm]
   Genes: WP_093661131.1

63. Nitrite transport via diffusion (extracellular to periplasm) (NO2tex)
   Nitrite [extracellular space] <-> Nitrite [periplasm]
   Genes: WP_093661131.1

64. Nitrate transport via diffusion (extracellular to periplasm) (NO3tex)
   Nitrate [extracellular space] <-> Nitrate [periplasm]
   Genes: WP_093661131.1

65. Octanoate transport via diffusion (extracellular to periplasm) (OCTAtex)
   Octanoate (n-C8:0) [extracellular space] <-> Octanoate (n-C8:0) [periplasm]

66. Phosphate transport via diffusion (extracellular to periplasm) (PItex)
   Phosphate [extracellular space] <-> Phosphate [periplasm]
   Genes: WP_093661131.1

67. Propionate transport via diffusion (PPAtex)
   Propionate (n-C3:0) [extracellular space] <-> Propionate (n-C3:0) [periplasm]
   Genes: WP_093661131.1

68. L-Prolinylglycine transport via diffusion (extracellular to periplasm) (PROGLYtex)
   L-Prolinylglycine [extracellular space] <-> L-Prolinylglycine [periplasm]

69. Putrescine transport via diffusion (extracellular to periplasm) (PTRCtex)
   Putrescine [extracellular space] <-> Putrescine [periplasm]

70. Pyruvate transport via diffusion (extracellular to periplasm) (PYRtex)
   Pyruvate [extracellular space] <-> Pyruvate [periplasm]
   Genes: WP_093661131.1

71. Raffinose transport transport via diffusion extracellular to periplasm (RAFFtex)
   Raffinose [extracellular space] <-> Raffinose [periplasm]
   Genes: WP_093655612.1

72. Ribose transport via diffusion (extracellular to periplasm) (RIBtex)
   D-Ribose [extracellular space] <-> D-Ribose [periplasm]

73. Salicin transport transport via diffusion extracellular to periplasm (SALCNtex)
   Salicin [extracellular space] <-> Salicin [periplasm]
   Genes: WP_093655612.1

74. Shikimate transport via diffusion (extracellular to periplasm) (SKMtex)
   Shikimate [extracellular space] <-> Shikimate [periplasm]

75. Sulfate transport via diffusion (extracellular to periplasm) (SO4tex)
   Sulfate [extracellular space] <-> Sulfate [periplasm]
   Genes: WP_093661131.1

76. D-tartrate transport via diffusion (extracellular to periplasm) (TARTRDtex)
   D-tartrate [extracellular space] <-> D-tartrate [periplasm]

77. Taurine transport via diffusion (extracellular to periplasm) (TAURtex)
   Taurine [extracellular space] <-> Taurine [periplasm]
   Genes: WP_093661131.1

78. UMP transport via diffusion (extracellular to periplasm) (UMPtex)
   UMP [extracellular space] <-> UMP [periplasm]

79. Uracil transport via diffusion (extracellular to periplasm) (URAtex)
   Uracil [extracellular space] <-> Uracil [periplasm]

80. L-valine transport via diffusion (extracellular to periplasm) (VALtex)
   L-Valine [extracellular space] <-> L-Valine [periplasm]
   Genes: WP_093661131.1

81. XMP transport via diffusion (extracellular to periplasm) (XMPtex)
   Xanthosine 5'-phosphate [extracellular space] <-> Xanthosine 5'-phosphate [periplasm]

82. Xanthosine transport via diffusion (extracellular to periplasm) (XTSNtex)
   Xanthosine [extracellular space] <-> Xanthosine [periplasm]

83. Zinc (Zn+2) transport via diffusion (extracellular to periplasm) (Zn2tex)
   Zinc [extracellular space] <-> Zinc [periplasm]
   Genes: WP_093661131.1